Subunit: AKT2
Organism: Homo sapiens

Predicted complexes listed under this subunit:
1. AKT2, RCHY1 [hu.MAP3]
2. AKT2, FRG1, UBE2O [hu.MAP3]